Organism: Amborella trichopoda
Source: MapMan bin assignment (PLAZA 5.0)

Genes assigned to this bin (2):
- ATR0609G064
- ATR0743G097

MapMan bin: Protein biosynthesis > mRNA quality control > NGD No-Go Decay > DOM34-HBS1 aberrant mRNA detection complex > component DOM34/LML1
Identifier: 17.3.3.1.1
Parent bin: Protein biosynthesis > mRNA quality control > NGD No-Go Decay > DOM34-HBS1 aberrant mRNA detection complex
